EMBL GEMs Acidithiobacillus caldus ATCC 51756: Histidine metabolism
Organism: Acidithiobacillus caldus ATCC 51756
10 reactions and 10 genes.
The model file names no subsystems; reactions are grouped by the subsystem or pathway that their identifiers have in BiGG, VMH, KEGG or MetaCyc, so a group may be only a fragment of its pathway.

1. Phosphoribosylpyrophosphate synthetase, EC 2.7.6.1
   ATP + Alpha-D-Ribose 5-phosphate ⇌ AMP + H+ + 5-Phospho-alpha-D-ribose 1-diphosphate  (cytosol)
   Genes: WP_004870593.1

2. ATP phosphoribosyltransferase, EC 2.4.2.17
   ATP + 5-Phospho-alpha-D-ribose 1-diphosphate → Diphosphate + 1-(5-Phosphoribosyl)-ATP  (cytosol)
   Genes: WP_004870438.1

3. Phosphoribosyl-ATP pyrophosphatase, EC 3.6.1.31
   H2O + 1-(5-Phosphoribosyl)-ATP → H+ + Diphosphate + 1-(5-Phosphoribosyl)-AMP  (cytosol)
   Genes: WP_004870431.1

4. Phosphoribosyl-AMP cyclohydrolase, EC 3.5.4.19
   H2O + 1-(5-Phosphoribosyl)-AMP → 1-(5-Phosphoribosyl)-5-[(5-phosphoribosylamino)methylideneamino]imidazole-4-carboxamide  (cytosol)
   Genes: WP_004870431.1

5. 1-(5-phosphoribosyl)-5-[(5-phosphoribosylamino)methylideneamino)imidazole-4-carboxamide isomerase, EC 5.3.1.16
   1-(5-Phosphoribosyl)-5-[(5-phosphoribosylamino)methylideneamino]imidazole-4-carboxamide ⇌ 5-[(5-phospho-1-deoxyribulos-1-ylamino)methylideneamino]-1-(5-phosphoribosyl)imidazole-4-carboxamide  (cytosol)
   Genes: WP_004870433.1

6. Imidazole-glycerol-3-phosphate synthase, EC 4.1.3.-
   L-Glutamine + 5-[(5-phospho-1-deoxyribulos-1-ylamino)methylideneamino]-1-(5-phosphoribosyl)imidazole-4-carboxamide → 5-Amino-1-(5-Phospho-D-ribosyl)imidazole-4-carboxamide + D-erythro-1-(Imidazol-4-yl)glycerol 3-phosphate + L-Glutamate + H+  (cytosol)
   Genes: WP_004870432.1 or (WP_004870432.1 and WP_004870434.1)

7. Imidazoleglycerol-phosphate dehydratase, EC 4.2.1.19
   D-erythro-1-(Imidazol-4-yl)glycerol 3-phosphate → H2O + 3-(Imidazol-4-yl)-2-oxopropyl phosphate  (cytosol)
   Genes: WP_004870435.1

8. Histidinol-phosphate transaminase, EC 2.6.1.9
   L-Glutamate + 3-(Imidazol-4-yl)-2-oxopropyl phosphate → 2-Oxoglutarate + L-Histidinol phosphate  (cytosol)
   Genes: WP_004870436.1

9. Histidinol-phosphatase, EC 3.1.3.15
   H2O + L-Histidinol phosphate → L-Histidinol + Phosphate  (cytosol)
   Genes: WP_004868623.1

10. Histidinol dehydrogenase, EC 1.1.1.23
   H2O + L-Histidinol + 2 Nicotinamide adenine dinucleotide → 3 H+ + L-Histidine + 2 Nicotinamide adenine dinucleotide - reduced  (cytosol)
   Genes: WP_004870437.1